Lipids in Chitinimonas koreensis DSM 17726
Subsystem of EMBL GEMs Chitinimonas koreensis DSM 17726, a genome-scale metabolic model of Chitinimonas koreensis DSM 17726. It holds 6 reactions and 3 genes.
The model file names no subsystems; reactions are grouped by the subsystem or pathway that their identifiers have in BiGG, VMH, KEGG or MetaCyc, so a group may be only a fragment of its pathway.

reaction | equation | compartment | EC | gene rule | PMID
ACACT5r_1: Acetyl CoA C acyltransferase  decanoyl CoA | Acetyl-CoA + Decanoyl CoA <-> 3-Oxododecanoyl-CoA + CoA | cytosol | 2.3.1.16 | WP_028444713.1 | -
ACACT6r_1: Acetyl CoA C acyltransferase  dodecanoyl CoA | Acetyl-CoA + Dodecanoyl CoA n C120CoA <-> 3-Oxotetradecanoyl-CoA + CoA | cytosol | - | WP_028444713.1 | -
ACOAD20: Acyl CoA dehydrogenase  2 methylbutnoyl CoA | O2 + 2 2-Methylbutanoyl-CoA -> 2 H2O + 2 Trans-2-Methylbut-2-enoyl-CoA | cytosol | 1.3.99.2 | - | -
ACOAD4_1: Acyl CoA dehydrogenase  decanoyl CoA | NAD+ + Decanoyl CoA <-> Trans-Dec-2-enoyl-CoA + H+ + NADH | cytosol | 1.1.1, 1.3.99.3 | WP_028445068.1 | -
ACOAD5_1: Acyl CoA dehydrogenase  dodecanoyl CoA | NAD+ + Dodecanoyl CoA n C120CoA <-> H+ + NADH + Trans Dodec 2 enoyl CoA | cytosol | - | WP_028445068.1 | -
HACOADr: 3 hydroxyacyl CoA dehydrogenase | NAD+ + 3-Hydroxy-2-methylpropanoate -> H+ + NADH + S Methylmalonate semialdehyde | cytosol | - | WP_028444714.1 | -

Genes: WP_028444713.1, WP_028445068.1, WP_028444714.1